MapMan bin: Multi-process regulation > Programmed Cell Death (PCD) system > PCD regulatory factor (PDCD5)
Species: Calamus simplicifolius
Database: MapMan bin assignment (PLAZA 5.0)
Identifier: 27.2.8
Parent bin: Multi-process regulation > Programmed Cell Death (PCD) system

Genes assigned to this bin (2):
- CALSI_Maker00014697
- CALSI_Maker00032403
